Klebsiella_quasipneumoniae_IF1SW_P3 (RamanLab/Metabolic-Modelling-of-the-ISS-Microbiome): Amino sugar and nucleotide sugar metabolism
Organism: Klebsiella quasipneumoniae
3 reactions.
The model file names no subsystems; reactions are grouped by the subsystem or pathway that their identifiers have in BiGG, VMH, KEGG or MetaCyc, so a group may be only a fragment of its pathway.

1. UDP-N-acetyl-D-glucosamine 2-epimerase (rxn00292_c0), EC 3.2.1.183, 5.1.3.14
   N-Acetyl-D-mannosamine + UDP -> H2O + UDP-N-acetylglucosamine  (cytosol)
   Rhea 30686; KEGG R00414; MetaNetX MNXR105025

2. Phosphoenolpyruvate:UDP-N-acetyl-D-glucosamine 1-carboxyvinyl-transferase (rxn00461_c0), EC 2.5.1.7
   Phosphoenolpyruvate + UDP-N-acetylglucosamine -> Phosphate + UDP-N-acetylglucosamine enolpyruvate  (cytosol)
   Rhea 18684, 18682; KEGG R00660; MetaNetX MNXR105032

3. UDP-N-acetylmuramate:NADP+ oxidoreductase (rxn02285_c0), EC 1.1.1.158, 1.3.1.98
   UDP-N-acetylglucosamine enolpyruvate + NADPH + H+ -> UDP-MurNAc + NADP  (cytosol)
   Rhea 12250, 12251; KEGG R03192; MetaNetX MNXR141027, MNXR105041